Organism: Shewanella denitrificans OS217. Proteins placed by automatic annotation (unreviewed entries).

Member: UDP-N-acetylmuramate L-alanyl-gamma-D-glutamyl-meso-2,6-diaminoheptanedioate ligase (EC 6.3.2.45). Genes: mpl (Sden_0656, Q12RI0)
  UDP-N-acetyl-alpha-D-muramate + L-alanyl-gamma-D-glutamyl-meso-2,6-diaminopimelate + ATP = UDP-N-acetyl-alpha-D-muramoyl-L-alanyl-gamma-D-glutamyl-meso-2,6-diaminopimelate + ADP + phosphate + H(+) [RHEA:29563]
Other members. Genes: nagZ (Sden_1945, Q12MU8)

Pathway: peptidoglycan recycling (cell wall biogenesis) in Shewanella denitrificans OS217.
